FAD biosynthesis in Sphingobium terrigena

Class: Cofactor biosynthesis. Proteins placed by automatic annotation (unreviewed entries).

Sub-pathway: FAD from FMN
Step 1 of 1: FAD synthase (EC 2.7.7.2); riboflavin kinase (EC 2.7.1.26). Genes: D0Z70_08530 (A0A418YTQ2)
  FMN + ATP + H(+) = FAD + diphosphate [RHEA:17237]
  riboflavin + ATP = FMN + ADP + H(+) [RHEA:14357]
